A KEGG organism pathway
Organism: Campylobacter iguaniorum (Prokaryotes > Bacteria > Campylobacterota > Campylobacter)
Genes are placed on KEGG's reference pathway by orthology. The organism may not use every step.

Reaction sequence 1
Step 1: UMP <=> UDP. ATP + UMP <=> ADP + UDP (R00158, EC 2.7.4.22). Catalysed by uridylate kinase: pyrH (CIG1485E_1249).
Step 2: UDP <=> UTP. ATP + UDP <=> ADP + UTP (R00156, EC 2.7.4.6). Catalysed by nucleoside-diphosphate kinase: ndk (CIG1485E_0248).
Step 3: UTP => CTP. ATP + UTP + Ammonia <=> ADP + Orthophosphate + CTP (R00571, EC 6.3.4.2). Catalysed by CTP synthase: pyrG (CIG1485E_1640). Alternatively: ATP + UTP + L-Glutamine + H2O <=> ADP + Orthophosphate + CTP + L-Glutamate (R00573, EC 6.3.4.2). Catalysed by CTP synthase: pyrG.
Step 4: CTP <=> CDP. ATP + CDP <=> ADP + CTP (R00570, EC 2.7.4.6). Catalysed by nucleoside-diphosphate kinase: ndk.

Reaction sequence 2
Step 1: ADP => dADP. dADP + Thioredoxin disulfide + H2O <=> Thioredoxin + ADP (R02017, EC 1.17.4.1). Catalysed by ribonucleoside-diphosphate reductase alpha chain: nrdA (CIG1485E_1714); ribonucleoside-diphosphate reductase beta chain: nrdB (CIG1485E_0075).
Step 2: dADP => dATP. ATP + dADP <=> ADP + dATP (R01137, EC 2.7.4.6). Catalysed by nucleoside-diphosphate kinase: ndk.
Step 3: New starting compound: GDP => dGDP. dGDP + Thioredoxin disulfide + H2O <=> GDP + Thioredoxin (R02019, EC 1.17.4.1). Catalysed by ribonucleoside-diphosphate reductase alpha chain: nrdA; ribonucleoside-diphosphate reductase beta chain: nrdB.
Step 4: dGDP => dGTP. ATP + dGDP <=> ADP + dGTP (R01857, EC 2.7.4.6). Catalysed by nucleoside-diphosphate kinase: ndk.
Step 5: New starting compound: CDP => dCDP. dCDP + Thioredoxin disulfide + H2O <=> Thioredoxin + CDP (R02024, EC 1.17.4.1). Catalysed by ribonucleoside-diphosphate reductase alpha chain: nrdA; ribonucleoside-diphosphate reductase beta chain: nrdB.
Step 6: dCDP <=> dCTP. ATP + dCDP <=> ADP + dCTP (R02326, EC 2.7.4.6). Catalysed by nucleoside-diphosphate kinase: ndk.
Step 7: New starting compound: UDP => dUDP. dUDP + Thioredoxin disulfide + H2O <=> Thioredoxin + UDP (R02018, EC 1.17.4.1). Catalysed by ribonucleoside-diphosphate reductase alpha chain: nrdA; ribonucleoside-diphosphate reductase beta chain: nrdB.
Step 8: dUDP <=> dUTP. ATP + dUDP <=> ADP + dUTP (R02331, EC 2.7.4.6). Catalysed by nucleoside-diphosphate kinase: ndk.

Reaction sequence 3
Step 1: L-Glutamine => Carbamoyl phosphate. 2 ATP + L-Glutamine + HCO3- + H2O <=> 2 ADP + Orthophosphate + L-Glutamate + Carbamoyl phosphate (R00575, EC 6.3.5.5). Catalysed by carbamoyl-phosphate synthase large subunit: carB (CIG1485E_0330); carbamoyl-phosphate synthase small subunit: carA (CIG1485E_0433).
Step 2: Carbamoyl phosphate => N-Carbamoyl-L-aspartate. Carbamoyl phosphate + L-Aspartate <=> Orthophosphate + N-Carbamoyl-L-aspartate (R01397, EC 2.1.3.2). Catalysed by aspartate carbamoyltransferase catalytic subunit: pyrB (CIG1485E_0391).
Step 3: N-Carbamoyl-L-aspartate <=> (S)-Dihydroorotate. (S)-Dihydroorotate + H2O <=> N-Carbamoyl-L-aspartate (R01993, EC 3.5.2.3). Catalysed by dihydroorotase: pyrC2 (CIG1485E_0390).
Step 4: (S)-Dihydroorotate <=> Orotate. (S)-Dihydroorotate + Quinone <=> Orotate + Hydroquinone (R01868, EC 1.3.5.2). Catalysed by dihydroorotate dehydrogenase: pyrD (CIG1485E_1087).
Step 5: Orotate + 5-Phospho-alpha-D-ribose 1-diphosphate <=> Orotidine 5'-phosphate. Orotidine 5'-phosphate + Diphosphate <=> Orotate + 5-Phospho-alpha-D-ribose 1-diphosphate (R01870, EC 2.4.2.10). Catalysed by orotate phosphoribosyltransferase: pyrE (CIG1485E_1657).
Step 6: Orotidine 5'-phosphate => UMP. Orotidine 5'-phosphate <=> UMP + CO2 (R00965, EC 4.1.1.23). Catalysed by orotidine-5'-phosphate decarboxylase: pyrF (CIG1485E_1343).

Reaction sequence 4 (genes listed for only part of it)
Step 1: UDP => dUDP. Reaction R02018 (nrdA, nrdB), as in step 7 of reaction sequence 2.
Step 2: dUDP <=> dUTP. Reaction R02331 (ndk), as in step 8 of reaction sequence 2.
Step 3: dUTP => dUMP. Reaction R02100. No gene is listed for this step.
Step 4: dUMP => dTMP. 5,10-Methylenetetrahydrofolate + dUMP + NADPH + H+ <=> Tetrahydrofolate + dTMP + NADP+ (R06613, EC 2.1.1.148). Catalysed by thymidylate synthase (FAD): thyX (CIG1485E_1696).
Step 5: dTMP => dTDP. ATP + dTMP <=> ADP + dTDP (R02094, EC 2.7.4.9). Catalysed by dTMP kinase: tmk (CIG1485E_0847).
Step 6: dTDP <=> dTTP. ATP + dTDP <=> ADP + dTTP (R02093, EC 2.7.4.6). Catalysed by nucleoside-diphosphate kinase: ndk.

Further reactions
  3-Oxopropanoate => 3-Hydroxypropanoate. 3-Hydroxypropanoate + NADP+ <=> 3-Oxopropanoate + NADPH + H+ (R09289, EC 1.1.1.-). Catalysed by 3-hydroxy acid dehydrogenase / malonic semialdehyde reductase: CIG1485E_0892.
  Uracil => UMP. UMP + Diphosphate <=> Uracil + 5-Phospho-alpha-D-ribose 1-diphosphate (R00966, EC 2.4.2.9). Catalysed by uracil phosphoribosyltransferase: upp (CIG1485E_1508).
  UMP => Uridine. UMP + H2O <=> Uridine + Orthophosphate (R00963, EC 3.1.3.5). Catalysed by 5'/3'-nucleotidase: surE (CIG1485E_0336).
  dUMP => dUDP. ATP + dUMP <=> ADP + dUDP (R02098, EC 2.7.4.9). Catalysed by dTMP kinase: tmk.
  dUMP => Deoxyuridine. dUMP + H2O <=> Deoxyuridine + Orthophosphate (R02102, EC 3.1.3.5). Catalysed by 5'/3'-nucleotidase: surE.
  dTMP => Thymidine. dTMP + H2O <=> Thymidine + Orthophosphate (R01569, EC 3.1.3.5). Catalysed by 5'/3'-nucleotidase: surE.
  dTTP => dTMP. dTTP + H2O <=> dTMP + Diphosphate (R11323, EC 3.6.1.-). Catalysed by nucleoside triphosphate pyrophosphatase: maf (CIG1485E_0751).
  UTP => UMP. UTP + H2O <=> UMP + Diphosphate (R00662, EC 3.6.1.-). Catalysed by nucleoside triphosphate pyrophosphatase: maf.
  UTP => dUTP. UTP + Formate <=> dUTP + CO2 + H2O (R11635, EC 1.1.98.6). Catalysed by ribonucleoside-triphosphate reductase (formate): nrdD2 (CIG1485E_0070).
  CTP => CMP. CTP + H2O <=> CMP + Diphosphate (R00515, EC 3.6.1.-). Catalysed by nucleoside triphosphate pyrophosphatase: maf.
  CMP => Cytidine. CMP + H2O <=> Cytidine + Orthophosphate (R00511, EC 3.1.3.5). Catalysed by 5'/3'-nucleotidase: surE.
  dCMP => Deoxycytidine. dCMP + H2O <=> Deoxycytidine + Orthophosphate (R01664, EC 3.1.3.5). Catalysed by 5'/3'-nucleotidase: surE.
  2'-Deoxy-5-hydroxymethylcytidine-5'-diphosphate => 2'-Deoxy-5-hydroxymethylcytidine-5'-triphosphate. 2'-Deoxy-5-hydroxymethylcytidine-5'-diphosphate + ATP <=> 2'-Deoxy-5-hydroxymethylcytidine-5'-triphosphate + ADP (R00139, EC 2.7.4.6). Catalysed by nucleoside-diphosphate kinase: ndk.
  dCTP => dUTP. dCTP + H2O <=> dUTP + Ammonia (R02325, EC 3.5.4.13). Catalysed by dCTP deaminase: dcd (CIG1485E_1518).
  CTP => dCTP. CTP + Formate <=> dCTP + CO2 + H2O (R11636, EC 1.1.98.6). Catalysed by ribonucleoside-triphosphate reductase (formate): nrdD2.
  3'-UMP => Uridine. 3'-UMP + H2O <=> Uridine + Orthophosphate (R01877, EC 3.1.3.6). Catalysed by 5'/3'-nucleotidase: surE.
  3'-CMP => Cytidine. 3'-CMP + H2O <=> Cytidine + Orthophosphate (R02370, EC 3.1.3.6). Catalysed by 5'/3'-nucleotidase: surE.

Name of this pathway: Pyrimidine metabolism - Campylobacter iguaniorum
KEGG pathway caj00240
Class: Metabolism > Nucleotide metabolism

Modules complete in this genome
  Pyrimidine ribonucleotide biosynthesis, UMP => UDP/UTP,CDP/CTP (M00052)
  Deoxyribonucleotide biosynthesis, ADP/GDP/CDP/UDP => dATP/dGTP/dCTP/dUTP (M00053)
